Pathway: Nicotinate and nicotinamide metabolism - Candidatus Sulfurimonas baltica
KEGG pathway sbal00760
Organism: Candidatus Sulfurimonas baltica (Prokaryotes > Bacteria > Campylobacterota > Sulfurimonas)
The steps and any description are KEGG's general ones. This genome's genes are matched to them by orthology.
Class: Metabolism > Metabolism of cofactors and vitamins

NAD biosynthesis, aspartate => quinolinate => NAD (module M00115, complete in this genome):
1) L-Aspartate => Iminoaspartate. L-Aspartate + Oxygen <=> Iminoaspartate + Hydrogen peroxide (R00481, EC 1.4.3.16). Catalysed by L-aspartate oxidase: nadB (HUE88_10950).
2) Iminoaspartate => Quinolinate. Quinolinate + 2 H2O + Orthophosphate <=> Iminoaspartate + Glycerone phosphate (R04292, EC 2.5.1.72). Catalysed by quinolinate synthase: nadA (HUE88_09085).
3) Quinolinate => Nicotinate D-ribonucleotide. Nicotinate D-ribonucleotide + Diphosphate + CO2 <=> Quinolinate + 5-Phospho-alpha-D-ribose 1-diphosphate (R03348, EC 2.4.2.19). Catalysed by nicotinate-nucleotide pyrophosphorylase (carboxylating): HUE88_09080.
4) Nicotinate D-ribonucleotide <=> Deamino-NAD+. ATP + Nicotinate D-ribonucleotide <=> Diphosphate + Deamino-NAD+ (R03005, EC 2.7.7.18). Catalysed by nicotinate-nucleotide adenylyltransferase: nadD (HUE88_01710).
5) Deamino-NAD+ => NAD+. ATP + Deamino-NAD+ + Ammonia <=> AMP + Diphosphate + NAD+ (R00189, EC 6.3.1.5). Catalysed by NAD+ synthase: HUE88_08065.

Further reactions:
* Nicotinate D-ribonucleotide => Nicotinate D-ribonucleoside. Nicotinate D-ribonucleotide + H2O <=> Nicotinate D-ribonucleoside + Orthophosphate (R03346, EC 3.1.3.5). Catalysed by 5'/3'-nucleotidase: surE (HUE88_02470).
* Nicotinamide D-ribonucleotide <=> NAD+. ATP + Nicotinamide D-ribonucleotide <=> Diphosphate + NAD+ (R00137, EC 2.7.7.18). Catalysed by nicotinate-nucleotide adenylyltransferase: nadD.
* NAD+ => NADP+. ATP + NAD+ <=> ADP + NADP+ (R00104, EC 2.7.1.23). Catalysed by NAD+ kinase: HUE88_06555.
* NAD+ => Nicotinamide. NAD+ + Histone N6-acetyl-L-lysine + H2O <=> Nicotinamide + Histone-L-lysine + O-Acetyl-ADP-ribose + H+ (R10633, EC 2.3.1.286). Catalysed by NAD-dependent protein deacetylase/lipoamidase: HUE88_07650.
* NAD+ => Nicotinamide. NAD+ + Protein N6-acetyl-L-lysine + H2O <=> Nicotinamide + Protein lysine + O-Acetyl-ADP-ribose + H+ (R10634, EC 2.3.1.286). Catalysed by NAD-dependent protein deacetylase/lipoamidase: HUE88_07650.
* Nicotinamide D-ribonucleotide => Nicotinate D-ribonucleotide. Nicotinamide D-ribonucleotide + H2O <=> Nicotinate D-ribonucleotide + Ammonia (R02322, EC 3.5.1.42). Catalysed by nicotinamide-nucleotide amidase: HUE88_08440.
* Nicotinamide D-ribonucleotide => Nicotinamide-beta-riboside. Nicotinamide D-ribonucleotide + H2O <=> Nicotinamide-beta-riboside + Orthophosphate (R02323, EC 3.1.3.5). Catalysed by 5'/3'-nucleotidase: surE.

Modules complete in this genome:
* NAD biosynthesis, aspartate => quinolinate => NAD (M00115)
